CTP biosynthesis via salvage pathway in Tumebacillus permanentifrigoris

Class: Pyrimidine metabolism. Proteins placed by automatic annotation (unreviewed entries).

Sub-pathway: CTP from cytidine
Step 1 of 3: uridine/cytidine kinase (EC 2.7.1.48). Genes: udk (C7459_12726, A0A316D4U2)
  uridine + ATP = UMP + ADP + H(+) [RHEA:16825]
  cytidine + ATP = CMP + ADP + H(+) [RHEA:24674]
